Phosphatidylcholine biosynthesis in Myiagra hebetior

Class: Phospholipid metabolism. Proteins placed by automatic annotation (unreviewed entries).

Sub-pathway: phosphatidylcholine from phosphocholine
Step 1 of 2: choline-phosphate cytidylyltransferase (EC 2.7.7.15). Genes: Pcyt1a (MYIHEB_R13779, A0A7K9J8T0), Pcyt1b (MYIHEB_R09839, A0A7K9JFQ9)
  phosphocholine + CTP + H(+) = CDP-choline + diphosphate [RHEA:18997]

Not placed at a step:
Member. Genes: Pemt (MYIHEB_R02041, A0A7K9JHJ5)
  1,2-di-(9Z,12Z,15Z-octadecatrienoyl)-sn-glycero-3-phospho-N,N-dimethylethanolamine + S-adenosyl-L-methionine = 1,2-di-(9Z,12Z,15Z-octadecatrienoyl)-sn-glycero-3-phosphocholine + S-adenosyl-L-homocysteine + H(+) [RHEA:70759]
  1,2-di-(9Z,12Z-octadecadienoyl)-sn-glycero-3-phospho-N-methylethanolamine + S-adenosyl-L-methionine = 1,2-di-(9Z,12Z-octadecadienoyl)-sn-glycero-3-phospho-N,N-dimethylethanolamine + S-adenosyl-L-homocysteine + H(+) [RHEA:70743]
  1-hexadecanoyl-2-(4Z,7Z,10Z,13Z,16Z,19Z-docosahexaenoyl)-sn-glycero-3-phosphoethanolamine + S-adenosyl-L-methionine = 1-hexadecanoyl-2-(4Z,7Z,10Z,13Z,16Z,19Z-docosahexaenoyl)-sn-glycero-3-phospho-N-methylethanolamine + S-adenosyl-L-homocysteine + H(+) [RHEA:70763]
  1,2-di-(9Z,12Z-octadecadienoyl)-sn-glycero-3-phosphoethanolamine + S-adenosyl-L-methionine = 1,2-di-(9Z,12Z-octadecadienoyl)-sn-glycero-3-phospho-N-methylethanolamine + S-adenosyl-L-homocysteine + H(+) [RHEA:70739]
  1,2-di-(9Z-octadecenoyl)-sn-glycero-3-phospho-N-methylethanolamine + S-adenosyl-L-methionine = 1,2-di-(9Z-octadecenoyl)-sn-glycero-3-phospho-N,N-dimethylethanolamine + S-adenosyl-L-homocysteine + H(+) [RHEA:46112]
  1,2-di-(9Z-octadecenoyl)-sn-glycero-3-phosphoethanolamine + S-adenosyl-L-methionine = 1,2-di-(9Z-octadecenoyl)-sn-glycero-3-phospho-N-methylethanolamine + S-adenosyl-L-homocysteine + H(+) [RHEA:70619]
  1-hexadecanoyl-2-(4Z,7Z,10Z,13Z,16Z,19Z-docosahexaenoyl)-sn-glycero-3-phospho-N,N-dimethylethanolamine + S-adenosyl-L-methionine = 1-hexadecanoyl-2-(4Z,7Z,10Z,13Z,16Z,19Z-docosahexaenoyl)-sn-glycero-3-phosphocholine + S-adenosyl-L-homocysteine + H(+) [RHEA:70771]
  1,2-di-(9Z-octadecenoyl)-sn-glycero-3-phospho-N,N-dimethylethanolamine + S-adenosyl-L-methionine = 1,2-di-(9Z-octadecenoyl)-sn-glycero-3-phosphocholine + S-adenosyl-L-homocysteine + H(+) [RHEA:70623]
  1-hexadecanoyl-2-(4Z,7Z,10Z,13Z,16Z,19Z-docosahexaenoyl)-sn-glycero-3-phospho-N-methylethanolamine + S-adenosyl-L-methionine = 1-hexadecanoyl-2-(4Z,7Z,10Z,13Z,16Z,19Z-docosahexaenoyl)-sn-glycero-3-phospho-N,N-dimethylethanolamine + S-adenosyl-L-homocysteine + H(+) [RHEA:70767]
  1,2-di-(9Z,12Z,15Z-octadecatrienoyl)-sn-glycero-3-phospho-N-methylethanolamine + S-adenosyl-L-methionine = 1,2-di-(9Z,12Z,15Z-octadecatrienoyl)-sn-glycero-3-phospho-N,N-dimethylethanolamine + S-adenosyl-L-homocysteine + H(+) [RHEA:70755]
  1,2-di-(9Z,12Z,15Z-octadecatrienoyl)-sn-glycero-3-phosphoethanolamine + S-adenosyl-L-methionine = 1,2-di-(9Z,12Z,15Z-octadecatrienoyl)-sn-glycero-3-phospho-N-methylethanolamine + S-adenosyl-L-homocysteine + H(+) [RHEA:70751]
  1,2-di-(9Z,12Z-octadecadienoyl)-sn-glycero-3-phospho-N,N-dimethylethanolamine + S-adenosyl-L-methionine = 1,2-di-(9Z,12Z-octadecadienoyl)-sn-glycero-3-phosphocholine + S-adenosyl-L-homocysteine + H(+) [RHEA:70747]
